indole-3-acetate biosynthesis II

Organism: Zea mays CML322
Source: MaizeGDB_E2P2_CML322 E2P2 pathway table (computationally predicted pathway/genome database)
The source copy stores no step order; order and directions below are inferred from shared metabolites.

Reaction steps:
1. L-tryptophan + 2-oxoglutarate <=> (indol-3-yl)pyruvate + L-glutamate (EC 2.6.1.27; TRYPTOPHAN-AMINOTRANSFERASE-RXN)
   enzyme: tryptophan transaminase, encoded by Zm00025ab125720, Zm00025ab126360, Zm00025ab142220, Zm00025ab242930, Zm00025ab292970, Zm00025ab294420, Zm00025ab349390, Zm00025ab349660
2. (indol-3-yl)pyruvate + NADPH + dioxygen + H+ => (indol-3-yl)acetate + CO2 + NADP+ + H2O (EC 1.14.13.168; RXNDQC-2)
   enzyme: indole-3-pyruvate monooxygenase, encoded by Zm00025ab005390, Zm00025ab031750, Zm00025ab032600, Zm00025ab032610, Zm00025ab090890, Zm00025ab099970, Zm00025ab101250, Zm00025ab122840, Zm00025ab140110, Zm00025ab164320, Zm00025ab174990, Zm00025ab275890, Zm00025ab317110, Zm00025ab345370, Zm00025ab375830, Zm00025ab411620, Zm00025ab425010, Zm00025ab436400
3. (E)-indol-3-ylacetaldoxime => (indole-3-yl)acetonitrile + H2O (EC 4.8.1.3; RXN-19838)
   enzyme: indoleacetaldoxime dehydratase, encoded by Zm00025ab351830
4. (indole-3-yl)acetonitrile + 2 H2O => (indol-3-yl)acetate + ammonium (EC 3.5.5.1; RXN-1404)
   enzyme: nitrilase, encoded by Zm00025ab192640, Zm00025ab256510, Zm00025ab425100
5. (indol-3-yl)acetamide + H2O => (indol-3-yl)acetate + ammonium (EC 3.5.1.4; RXNN-404)
   enzyme: amidase, encoded by Zm00025ab056110, Zm00025ab113180, Zm00025ab224740, Zm00025ab265810

Genes (34): Zm00025ab125720, Zm00025ab126360, Zm00025ab142220, Zm00025ab242930, Zm00025ab292970, Zm00025ab294420, Zm00025ab349390, Zm00025ab349660, Zm00025ab005390, Zm00025ab031750, Zm00025ab032600, Zm00025ab032610, Zm00025ab090890, Zm00025ab099970, Zm00025ab101250, Zm00025ab122840, Zm00025ab140110, Zm00025ab164320, Zm00025ab174990, Zm00025ab275890, Zm00025ab317110, Zm00025ab345370, Zm00025ab375830, Zm00025ab411620, Zm00025ab425010, Zm00025ab436400, Zm00025ab351830, Zm00025ab192640, Zm00025ab256510, Zm00025ab425100, Zm00025ab056110, Zm00025ab113180, Zm00025ab224740, Zm00025ab265810

Identifier: PWY-581
Synonyms: auxin biosynthesis; indole-3-acetic acid biosynthesis; IAA de novo synthesis; IAA biosynthesis II
Pathway class: Auxin Biosynthesis
Linked pathways: (1S,2R)-1-C-(indol-3-yl)glycerol 3-phosphate -> L-tryptophan biosynthesis
Evidence in the reference record: experimental
References: PMID 18394997, 18394996, 11209081, 11069706, 8234297

Summary (from the reference record of this pathway):
The phytohormone family of auxins regulates many plant biological processes including cell division, elongation, differentiation, root initiation, tropic responses, flowering, fruit ripening, and senescence [PMID 15749753]. Indole-3-acetic acid (IAA) is the most abundant natural plant auxin. Several tryptophan-dependent pathways have been proposed for the biosynthesis of IAA in plants over the years. While it is now believed that the main pathway consists of only two steps (see indole-3-acetate biosynthesis I), this diagram describes the various other proposals and observations. In addition, acumulation of IAA in Arabidopsis mutants which have tryptophan synthesis blocked at different steps suggests that IAA can be synthesized by a tryptophan independent route. Indole-3-glycerol phosphate is the branching point of the tryptophan independent route [PMID 8234297, 11069706]. IAA can be conjugated to a number of amino acids and other functional groups (see superpathway of indole-3-acetate conjugate biosynthesis). In some cases, these conjugates can be cleaved to release free IAA as well (see indole-3-acetate activation I and indole-3-acetate activation II). Some bacterial plant pathogens, such as Agrobacteria, which carry IAA biosynthesis enzymes on the Ti-plasmid, also produce IAA in a different pathway. One such pathway includes the connversion of tryptophan to indoleacetamide (IAM) and then to IAA through the activity of an IAM hydrolase (see indole-3-acetate biosynthesis III (bacteria) and indole-3-acetate biosynthesis IV (bacteria)). Although the full bacterial pathway is not present in plants, IAM and IAM hydrolase activity have been detected in Arabidopsis thaliana and a number of other plant species, including rice, wheat, and pea (see references in [PMID 17555521].
